FMN biosynthesis in Anaerocolumna aminovalerica

Class: Cofactor biosynthesis. Proteins placed by automatic annotation (unreviewed entries).

Sub-pathway: FMN from riboflavin (ATP route)
Step 1 of 1: riboflavin kinase (EC 2.7.1.26); FAD synthase (EC 2.7.7.2). Genes: SAMN04489757_12551 (A0A1I5H432)
  riboflavin + ATP = FMN + ADP + H(+) [RHEA:14357]
  FMN + ATP + H(+) = FAD + diphosphate [RHEA:17237]
